Organism: Methanosphaera stadtmanae DSM 3091, genome GCF_000012545.1 (Euryarchaeota); 2 of 8 orthologous groups of one pathway present.

- SNZ1, Pyridoxal 5'-phosphate synthase subunit PdxS (COG0214; EC 4.3.3.6): MSP_RS00355 (WP_011405690.1, 295 aa)
  aldehydo-D-ribose 5-phosphate + D-glyceraldehyde 3-phosphate + L-glutamine = pyridoxal 5'-phosphate + L-glutamate + phosphate + 3 H2O + H(+)
- SNZ2, Pyridoxal 5'-phosphate synthase subunit PdxT (glutamine amidotransferase) (COG0311; EC 4.3.3.6): MSP_RS03370 (WP_011406269.1, 192 aa)
  aldehydo-D-ribose 5-phosphate + D-glyceraldehyde 3-phosphate + L-glutamine = pyridoxal 5'-phosphate + L-glutamate + phosphate + 3 H2O + H(+)
Not found in this genome: PdxB (COG1052), dxs (COG1154), pdxA (COG1995), pdxJ (COG0854), pdxK (COG2240), pdxH (COG0259)

Pathway or system: Pyridoxal phosphate biosynthesis.
